# Naphthalene degradation - Cronobacter muytjensii
KEGG pathway cmw00626
Organism: Cronobacter muytjensii (Prokaryotes > Bacteria > Enterobacteria > Cronobacter)
The steps and any description are KEGG's general ones. This genome's genes are matched to them by orthology.
Class: Metabolism > Xenobiotics biodegradation and metabolism

## Reactions
- 1-Hydroxymethylnaphthalene => 1-Naphthaldehyde. 1-Hydroxymethylnaphthalene + NAD+ <=> 1-Naphthaldehyde + NADH + H+ (R06917, EC 1.1.1.1). Catalysed by S-(hydroxymethyl)glutathione dehydrogenase / alcohol dehydrogenase: AFK63_08320; acetaldehyde dehydrogenase / alcohol dehydrogenase: AFK63_07430; alcohol dehydrogenase, propanol-preferring: AFK63_08175; alcohol dehydrogenase: AFK63_17745, AFK63_17845.
- (2-Naphthyl)methanol => 2-Naphthaldehyde. (2-Naphthyl)methanol + NAD+ <=> 2-Naphthaldehyde + NADH + H+ (R06927, EC 1.1.1.1). Catalysed by S-(hydroxymethyl)glutathione dehydrogenase / alcohol dehydrogenase: AFK63_08320; acetaldehyde dehydrogenase / alcohol dehydrogenase: AFK63_07430; alcohol dehydrogenase, propanol-preferring: AFK63_08175; alcohol dehydrogenase: AFK63_17745, AFK63_17845.
